# Carbohydrate metabolism > nucleotide sugar biosynthesis > GDP-L-fucose biosynthesis

Organism: Dioscorea dumetorum
Source: MapMan bin assignment (PLAZA 5.0)

Carbohydrate metabolism > nucleotide sugar biosynthesis > GDP-L-fucose biosynthesis > de novo biosynthesis (3):
DDU613G0093 DDU407G0750 DDU646G0004

Carbohydrate metabolism > nucleotide sugar biosynthesis > GDP-L-fucose biosynthesis > salvage biosynthesis (1):
- DDU102G0289

Identifier: 3.13.2
Parent bin: Carbohydrate metabolism > nucleotide sugar biosynthesis
Child terms with annotated genes: Carbohydrate metabolism > nucleotide sugar biosynthesis > GDP-L-fucose biosynthesis > de novo biosynthesis (3); Carbohydrate metabolism > nucleotide sugar biosynthesis > GDP-L-fucose biosynthesis > salvage biosynthesis (1)
